Adenosylcobalamin biosynthesis in Sulfitobacter brevis

Class: Cofactor biosynthesis. Proteins placed by automatic annotation (unreviewed entries).

Sub-pathway: cob(II)yrinate a,c-diamide from precorrin-2 (aerobic route)
Step 9 of 10: hydrogenobyrinic acid a,c-diamide synthase (glutamine-hydrolyzing) (EC 6.3.5.9). Genes: cobB (SAMN04488523_103184, A0A1I1VX33)
  hydrogenobyrinate + 2 L-glutamine + 2 ATP + 2 H2O = hydrogenobyrinate a,c-diamide + 2 L-glutamate + 2 ADP + 2 phosphate + 2 H(+) [RHEA:12544]

Sub-pathway: adenosylcobalamin from cob(II)yrinate a,c-diamide
Step 2 of 7: corrinoid adenosyltransferase (EC 2.5.1.17). Genes: SAMN04488523_105284 (A0A1I1YJW2), SAMN04488523_110204 (A0A1I2DLK9)
  2 cob(II)yrinate a,c diamide + reduced [electron-transfer flavoprotein] + 2 ATP = 2 adenosylcob(III)yrinate a,c-diamide + 2 triphosphate + oxidized [electron-transfer flavoprotein] + 3 H(+) [RHEA:11528]
  2 cob(II)alamin + reduced [electron-transfer flavoprotein] + 2 ATP = 2 adenosylcob(III)alamin + 2 triphosphate + oxidized [electron-transfer flavoprotein] + 3 H(+) [RHEA:28671]
Step 5 of 7: adenosylcobinamide-phosphate guanylyltransferase (EC 2.7.7.62); adenosylcobinamide kinase (EC 2.7.1.156). Genes: SAMN04488523_104331 (A0A1I1XDB4)
  adenosylcob(III)inamide phosphate + GTP + H(+) = adenosylcob(III)inamide-GDP + diphosphate [RHEA:22712]
  adenosylcob(III)inamide + ATP = adenosylcob(III)inamide phosphate + ADP + H(+) [RHEA:15769]
  adenosylcob(III)inamide + GTP = adenosylcob(III)inamide phosphate + GDP + H(+) [RHEA:15765]
Step 7 of 7: adenosylcobinamide-GDP ribazoletransferase (EC 2.7.8.26). Genes: cobS (SAMN04488523_10144, A0A1I1SQF5)
  alpha-ribazole 5'-phosphate + adenosylcob(III)inamide-GDP = adenosylcob(III)alamin 5'-phosphate + GMP + H(+) [RHEA:23560]
  alpha-ribazole + adenosylcob(III)inamide-GDP = adenosylcob(III)alamin + GMP + H(+) [RHEA:16049]

Not placed at a step:
Member: threonine-phosphate decarboxylase (EC 4.1.1.81). Genes: SAMN04488523_110154 (A0A1I2DFX3)
  O-phospho-L-threonine + H(+) = (R)-1-aminopropan-2-yl phosphate + CO2 [RHEA:11492]
Other members. Genes: SAMN04488523_102220 (A0A1I1URV0), SAMN04488523_103185 (A0A1I1VX37), SAMN04488523_103190 (A0A1I1VX51), SAMN04488523_103191 (A0A1I1VX72), SAMN04488523_103187 (A0A1I1VXG8), SAMN04488523_103188 (A0A1I1VXJ8), SAMN04488523_103189 (A0A1I1VZY5), cobQ (SAMN04488523_10777, A0A1I2AGH3), cobD (SAMN04488523_110153, A0A1I2DG91)
